Lipoic acid metabolism - Mycoplasma tullyi
KEGG pathway mtuy00785
Organism: Mycoplasma tullyi (Prokaryotes > Bacteria > Mycoplasmatota > Mycoplasma)
Projected from a reference pathway through KEGG orthologs, so not all of it need apply to this organism.
Class: Metabolism > Metabolism of cofactors and vitamins

[Pyruvate oxidation, pyruvate => acetyl-CoA (module M00307, complete in this genome)]
Step 1: Pyruvate + Thiamin diphosphate => 2-(alpha-Hydroxyethyl)thiamine diphosphate. Pyruvate + Thiamin diphosphate <=> 2-(alpha-Hydroxyethyl)thiamine diphosphate + CO2 (R00014, EC 1.2.4.1). Catalysed by pyruvate dehydrogenase E1 component subunit alpha: pdhA (H3143_02420); pyruvate dehydrogenase E1 component subunit beta: H3143_02415.
Step 2: 2-(alpha-Hydroxyethyl)thiamine diphosphate + Enzyme N6-(lipoyl)lysine <=> [Dihydrolipoyllysine-residue acetyltransferase] S-acetyldihydrolipoyllysine + Thiamin diphosphate (R03270, EC 1.2.4.1). Catalysed by pyruvate dehydrogenase E1 component subunit alpha: pdhA; pyruvate dehydrogenase E1 component subunit beta: H3143_02415.
Step 3: [Dihydrolipoyllysine-residue acetyltransferase] S-acetyldihydrolipoyllysine => Acetyl-CoA + Enzyme N6-(dihydrolipoyl)lysine. Acetyl-CoA + Enzyme N6-(dihydrolipoyl)lysine <=> CoA + [Dihydrolipoyllysine-residue acetyltransferase] S-acetyldihydrolipoyllysine (R02569, EC 2.3.1.12). Catalysed by pyruvate dehydrogenase E2 component (dihydrolipoyllysine-residue acetyltransferase): H3143_02410.
- Alternative to steps 1-3: Pyruvate => Acetyl-CoA. Pyruvate + CoA + NAD+ <=> Acetyl-CoA + CO2 + NADH + H+ (R00209, EC 1.2.1.104). Catalysed by pyruvate dehydrogenase E1 component subunit alpha: pdhA; pyruvate dehydrogenase E1 component subunit beta: H3143_02415; dihydrolipoyl dehydrogenase: lpdA (H3143_02405); pyruvate dehydrogenase E2 component (dihydrolipoyllysine-residue acetyltransferase): H3143_02410.
Step 4: Enzyme N6-(dihydrolipoyl)lysine <=> Enzyme N6-(lipoyl)lysine. Enzyme N6-(dihydrolipoyl)lysine + NAD+ <=> Enzyme N6-(lipoyl)lysine + NADH + H+ (R07618, EC 1.8.1.4). Catalysed by dihydrolipoyl dehydrogenase: lpdA.

[Further reactions]
- Dihydrolipoylprotein <=> Lipoylprotein. Dihydrolipoylprotein + NAD+ <=> Lipoylprotein + NADH + H+ (R03815, EC 1.8.1.4). Catalysed by dihydrolipoyl dehydrogenase: lpdA.
- (R)-Lipoate => Lipoyl-AMP. ATP + (R)-Lipoate <=> Diphosphate + Lipoyl-AMP (R07770, EC 6.3.1.20). Catalysed by lipoate---protein ligase: H3143_02400.
- Octanoic acid => [Lipoyl-carrier protein E2]-N6-octanoyl-L-lysine. ATP + Octanoic acid + Lipoyl-carrier protein E2 <=> [Lipoyl-carrier protein E2]-N6-octanoyl-L-lysine + AMP + Diphosphate (R12429, EC 6.3.1.20). Catalysed by lipoate---protein ligase: H3143_02400.
- (R)-Lipoate => Lipoylprotein. ATP + (R)-Lipoate + Glycine cleavage system H <=> Lipoylprotein + AMP + Diphosphate (R12433, EC 6.3.1.20). Catalysed by lipoate---protein ligase: H3143_02400.
- Dihydrolipoate => Dihydrolipoyl-AMP. ATP + Dihydrolipoate <=> Dihydrolipoyl-AMP + Diphosphate (R12434). Catalysed by lipoate---protein ligase: H3143_02400.
- (R)-Lipoate => Enzyme N6-(lipoyl)lysine. ATP + (R)-Lipoate + Lipoyl-carrier protein E2 <=> Enzyme N6-(lipoyl)lysine + AMP + Diphosphate (R12449, EC 6.3.1.20). Catalysed by lipoate---protein ligase: H3143_02400.

[Modules complete in this genome]
- Pyruvate oxidation, pyruvate => acetyl-CoA (M00307)
